# HECW1
Organism: Homo sapiens
Evidence: text mining, prediction, high-throughput screens or automatic expansion of pathway diagrams; not curated as such by hand
Identifier: Q76N89
Protein name: E3 ubiquitin-protein ligase HECW1

Text-mined or predicted regulation:
1. Transcription factors without a cited paper, each regulates transcription of HECW1: CEBPA, CTCF, ESR1, ETS1, FOS, FOXA1, GATA3, HNF4A, MITF, PRDM14, STAT1, TFAP2C, TP53, ZNF263 [PAZAR, DoRothEA confidence D]; DUX4, MAFG, NFE2L1, NFKB2, PCGF2, RELB, SOX11, XBP1 [ReMap, DoRothEA confidence D]; EGR1 [HOCOMOCO, PAZAR, DoRothEA confidence C]